MapMan bin: RNA processing > RNA surveillance > exosome complex > EXO9 core complex > component RRP41
Species: Brachypodium distachyon
Database: MapMan bin assignment (PLAZA 5.0)
Identifier: 16.4.1.1.2
Parent bin: RNA processing > RNA surveillance > exosome complex > EXO9 core complex

Genes assigned to this bin (1):
- LOC100828383 (exosome complex component RRP41 homolog)
